One subsystem of EMBL GEMs Bifidobacterium bohemicum DSM 22767, a genome-scale metabolic model of Bifidobacterium bohemicum DSM 22767: 4 reactions and 3 genes.
The model file names no subsystems; reactions are grouped by the subsystem or pathway that their identifiers have in BiGG, VMH, KEGG or MetaCyc, so a group may be only a fragment of its pathway.

reaction | equation | compartment | EC | gene rule | PMID
Isocitrate lyase | Isocitrate → Glyoxylate + Succinate | cytosol | 4.1.3.1 | - | -
Malic enzyme (NAD) | L-Malate + NAD+ → CO2 + NADH + Pyruvate | cytosol | 1.1.1.39 | WP_033522399.1 | -
Inorganic diphosphatase | H2O + Diphosphate → H+ + 2 Phosphate | cytosol | 3.6.1.1 | WP_033521408.1 | -
Phosphoenolpyruvate carboxylase | CO2 + H2O + Phosphoenolpyruvate → H+ + Oxaloacetate + Phosphate | cytosol | 4.1.1.31 | WP_033522256.1 | -

Subsystem: Anaplerotic Reactions